Propanoate metabolism in Streptomyces davawensis JCM 4913
Subsystem of EMBL GEMs Streptomyces davawensis JCM 4913, a genome-scale metabolic model of Streptomyces davawensis JCM 4913. It holds 3 reactions and 8 genes.
The model file names no subsystems; reactions are grouped by the subsystem or pathway that their identifiers have in BiGG, VMH, KEGG or MetaCyc, so a group may be only a fragment of its pathway.

1. Acetyl-CoA synthase (propionate), EC 6.2.1.17
   ATP + CoA + Propionate (n-C3:0) => AMP + Propanoyl-CoA + Diphosphate  (cytosol)
   Genes: WP_015654914.1 or WP_015656890.1 or WP_015658863.1

2. Propionyl-CoA carboxylase, EC 6.4.1.3
   ATP + Bicarbonate + Propanoyl-CoA => ADP + H+ + (S)-Methylmalonyl-CoA + Phosphate  (cytosol)
   Genes: (WP_015658232.1 and WP_015659666.1) or (WP_015659666.1 and WP_015659667.1) or (WP_015659667.1 and WP_015660219.1)

3. (S)-Methylmalonate semialdehyde:NAD+ oxidoreductase (CoA-propanoylating), EC 1.2.1.27
   CoA + NAD+ + (S)-Methylmalonate semialdehyde => CO2 + NADH + Propanoyl-CoA  (cytosol)
   Genes: WP_015660282.1